# Cellular respiration > glycolysis > cytosolic glycolysis

Organism: Manihot esculenta
Source: MapMan bin assignment (MapMan store resource 540)

Cellular respiration > glycolysis > cytosolic glycolysis > phosphofructokinase activities (9):
LOC110603179, LOC110603821, LOC110603914, LOC110605071, LOC110606944, LOC110610601, LOC110615629, LOC110626452, LOC110631218

Cellular respiration > glycolysis > cytosolic glycolysis > fructose-bisphosphate aldolase (FBA) (6):
- LOC110613616 (fructose-bisphosphate aldolase 8, cytosolic)
- LOC110615250 (fructose-bisphosphate aldolase, cytoplasmic isozyme 1)
- LOC110619424 (fructose-bisphosphate aldolase 6, cytosolic)
- LOC110621095 (fructose-bisphosphate aldolase 6, cytosolic)
- LOC110625863 (fructose-bisphosphate aldolase 6, cytosolic)
- manes.01g004600

Cellular respiration > glycolysis > cytosolic glycolysis > triose-phosphate isomerase (3):
LOC110609277, LOC110619669, LOC110624571

Cellular respiration > glycolysis > cytosolic glycolysis > glyceraldehyde 3-phosphate dehydrogenase activities (8):
LOC110599896, LOC110600092, LOC110601338, LOC110603807, LOC110604635, LOC110617669, LOC110628896, LOC110629047

Cellular respiration > glycolysis > cytosolic glycolysis > phosphoglycerate kinase (1):
- LOC110617619 (phosphoglycerate kinase, cytosolic)

Cellular respiration > glycolysis > cytosolic glycolysis > phosphoglycerate mutase (3):
LOC110609463 LOC110620187 LOC110622484

Cellular respiration > glycolysis > cytosolic glycolysis > enolase (1):
LOC110617390

Cellular respiration > glycolysis > cytosolic glycolysis > pyruvate kinase (4):
LOC110613444, LOC110602826, LOC110623656, LOC110605334

Identifier: 2.1.1
Parent bin: Cellular respiration > glycolysis
Child terms with annotated genes: Cellular respiration > glycolysis > cytosolic glycolysis > phosphofructokinase activities (9); Cellular respiration > glycolysis > cytosolic glycolysis > fructose-bisphosphate aldolase (FBA) (6); Cellular respiration > glycolysis > cytosolic glycolysis > triose-phosphate isomerase (3); Cellular respiration > glycolysis > cytosolic glycolysis > glyceraldehyde 3-phosphate dehydrogenase activities (8); Cellular respiration > glycolysis > cytosolic glycolysis > phosphoglycerate kinase (1); Cellular respiration > glycolysis > cytosolic glycolysis > phosphoglycerate mutase (3); Cellular respiration > glycolysis > cytosolic glycolysis > enolase (1); Cellular respiration > glycolysis > cytosolic glycolysis > pyruvate kinase (4)
